Riboflavin biosynthesis in Salegentibacter salegens

Class: Cofactor biosynthesis. Proteins placed by automatic annotation (unreviewed entries).

Sub-pathway: 2-hydroxy-3-oxobutyl phosphate from D-ribulose 5-phosphate
Step 1 of 1: 3,4-dihydroxy-2-butanone-4-phosphate synthase (EC 4.1.99.12). Genes: ribB (SAMN05878281_1159, A0A1M7JYR4)
  D-ribulose 5-phosphate = (2S)-2-hydroxy-3-oxobutyl phosphate + formate + H(+) [RHEA:18457]

Sub-pathway: 5-amino-6-(D-ribitylamino)uracil from GTP
Step 2 of 4: diaminohydroxyphosphoribosylaminopyrimidine deaminase (EC 3.5.4.26); 5-amino-6-(5-phosphoribosylamino)uracil reductase (EC 1.1.1.193). Genes: SAMN05878281_1433 (A0A1M7KI65)
  2,5-diamino-6-hydroxy-4-(5-phosphoribosylamino)-pyrimidine + H2O + H(+) = 5-amino-6-(5-phospho-D-ribosylamino)uracil + NH4(+) [RHEA:21868]
  5-amino-6-(5-phospho-D-ribitylamino)uracil + NADP(+) = 5-amino-6-(5-phospho-D-ribosylamino)uracil + NADPH + H(+) [RHEA:17845]

Sub-pathway: riboflavin from 2-hydroxy-3-oxobutyl phosphate and 5-amino-6-(D-ribitylamino)uracil
Step 1 of 2: 6,7-dimethyl-8-ribityllumazine synthase (EC 2.5.1.78). Genes: ribH (SAMN05878281_0153, A0A1M7HIM7)
  (2S)-2-hydroxy-3-oxobutyl phosphate + 5-amino-6-(D-ribitylamino)uracil = 6,7-dimethyl-8-(1-D-ribityl)lumazine + phosphate + 2 H2O + H(+) [RHEA:26152]
